Pathway: Pentose and glucuronate interconversions - Carlito syrichta (Philippine tarsier)
KEGG pathway csyr00040
Organism: Carlito syrichta (Philippine tarsier) (Eukaryotes > Animals > Mammals > Primates)
Derived from the reference map by orthology, which does not show that the pathway is active here.
Class: Metabolism > Carbohydrate metabolism

Glucuronate pathway (uronate pathway) (module M00014, complete in this genome):
1) UDP-glucose <=> UDP-glucuronate. UDP-glucose + H2O + 2 NAD+ <=> UDP-glucuronate + 2 NADH + 2 H+ (R00286, EC 1.1.1.22). Catalysed by UDPglucose 6-dehydrogenase: UGDH (103272295).
2) UDP-glucuronate <=> beta-D-Glucuronoside. UDP-glucuronate + ROH <=> UDP + beta-D-Glucuronoside (R01383, EC 2.4.1.17). Catalysed by glucuronosyltransferase: UGT2A3 (103252848), 103252849, 103252850, 103258264, 103258345, 103266436, UGT1A6 (103267534), 103267536, 103267537, 103267538, 103272022, 103272025, 103276019, 103276020.
3) beta-D-Glucuronoside => D-Glucuronate. H2O + beta-D-Glucuronoside <=> D-Glucuronate + Alcohol (R01478, EC 3.2.1.31). Catalysed by beta-glucuronidase: GUSB (103254742); klotho: KL (103257702).
4) D-Glucuronate <=> L-Gulonate. L-Gulonate + NADP+ <=> D-Glucuronate + NADPH + H+ (R01481, EC 1.1.1.2). Catalysed by alcohol dehydrogenase (NADP+): AKR1A1 (103271363).
5) L-Gulonate <=> 3-Dehydro-L-gulonate. L-Gulonate + NAD+ <=> 3-Dehydro-L-gulonate + NADH + H+ (R02640, EC 1.1.1.45). Catalysed by L-gulonate 3-dehydrogenase: CRYL1 (103270481).
6) 3-Dehydro-L-gulonate <=> L-Xylulose. Reaction R01905. No gene is listed for this step.
7) L-Xylulose <=> Xylitol. Xylitol + NADP+ <=> L-Xylulose + NADPH + H+ (R01904, EC 1.1.1.10). Catalysed by L-xylulose reductase: DCXR (103251317).
8) Xylitol <=> D-Xylulose. Xylitol + NAD+ <=> D-Xylulose + NADH + H+ (R01896, EC 1.1.1.14). Catalysed by L-iditol 2-dehydrogenase: SORD (103254883).
9) D-Xylulose <=> D-Xylulose 5-phosphate. ATP + D-Xylulose <=> ADP + D-Xylulose 5-phosphate (R01639, EC 2.7.1.17). Catalysed by xylulokinase: XYLB (103270842).

Further reactions:
  D-Glucose 1-phosphate => UDP-glucose. UTP + D-Glucose 1-phosphate <=> Diphosphate + UDP-glucose (R00289, EC 2.7.7.9). Catalysed by UTP--glucose-1-phosphate uridylyltransferase: UGP2 (103249298).
  Xylitol <=> D-Xylose. Xylitol + NADP+ <=> D-Xylose + NADPH + H+ (R01431, EC 1.1.1.21). Catalysed by aldehyde reductase: AKR1B1 (103252298), AKR1B10 (103252299).
  D-Xylose => D-Xylonolactone. D-Xylose + NADP+ <=> D-Xylonolactone + NADPH + H+ (R01430, EC 1.1.1.179). Catalysed by dihydrodiol dehydrogenase / D-xylose 1-dehydrogenase (NADP): DHDH (103253612).
  D-Ribulose 5-phosphate <=> D-Xylulose 5-phosphate (R01529, EC 5.1.3.1). Catalysed by ribulose-phosphate 3-epimerase: RPE (103251759), 103255979, 103275723.
  D-Ribulose <=> D-Ribulose 5-phosphate. ATP + D-Ribulose <=> ADP + D-Ribulose 5-phosphate (R01526, EC 2.7.1.47). Catalysed by D-ribulokinase: 103256117.
  L-Arabitol <=> L-Arabinose. L-Arabitol + NAD+ <=> L-Arabinose + NADH + H+ (R01758, EC 1.1.1.21). Catalysed by aldehyde reductase: AKR1B1, AKR1B10.
  L-Arabitol <=> L-Arabinose. L-Arabitol + NADP+ <=> L-Arabinose + NADPH + H+ (R01759, EC 1.1.1.21). Catalysed by aldehyde reductase: AKR1B1, AKR1B10.
  D-Ribitol 5-phosphate <=> CDP-ribitol. CTP + D-Ribitol 5-phosphate <=> Diphosphate + CDP-ribitol (R02921, EC 2.7.7.40). Catalysed by D-ribitol-5-phosphate cytidylyltransferase: CRPPA (103258165).

Compounds on the reference map, across all species:
Pyruvate; 2-Oxoglutarate; UDP-glucose; D-Glucose 1-phosphate; Glycerone phosphate; Glycerol; UDP-glucuronate; D-Xylose; D-Glucuronate; D-Ribulose 5-phosphate; 2-Dehydro-3-deoxy-D-gluconate; D-Arabinose; D-Xylulose 5-phosphate; L-Arabinose; Glycolaldehyde; D-Ribulose; D-Xylulose; L-Xylulose; D-Galacturonate; Xylitol; 2,5-Dioxopentanoate; Pectate; Ribitol; D-Lyxose; D-Xylonate; L-Ribulose; D-Mannonate; L-Arabitol; D-Tagaturonate; 3-Dehydro-L-gulonate; Pectin; CDP-ribitol; L-Gulonate; D-Altronate; D-Fructuronate; D-Ribitol 5-phosphate; L-Ribulose 5-phosphate; L-Lyxose; D-Arabitol; D-Xylonolactone; Digalacturonate; L-Glyceraldehyde; D-Xylono-1,4-lactone; beta-D-Glucuronoside; L-Xylulose 5-phosphate; 2-Dehydro-3-deoxy-D-xylonate; 5-Dehydro-4-deoxy-D-glucuronate; (4S)-4,6-Dihydroxy-2,5-dioxohexanoate; (4R,5S)-4,5,6-Trihydroxy-2,3-dioxohexanoate; D-Glucuronate 1-phosphate; L-Xylonate; L-Lyxonate; 4-(4-Deoxy-alpha-D-gluc-4-enuronosyl)-D-galacturonate; L-Xylulose 1-phosphate; 3-Dehydro-L-gulonate 6-phosphate; L-Galactonate; 2-Dehydro-3-deoxy-L-galactonate; 3,6-Anhydro-alpha-L-galactopyranose; 3,6-Anhydro-L-galactonate; D-Ribulose 1-phosphate; 4-Deoxy-L-threo-hex-4-enopyranuronate

Modules complete in this genome:
  Glucuronate pathway (uronate pathway) (M00014)

Related pathways:
  Glycolysis / Gluconeogenesis; Citrate cycle (TCA cycle); Pentose phosphate pathway; Galactose metabolism; Ascorbate and aldarate metabolism; Amino sugar and nucleotide sugar metabolism; Glycerolipid metabolism; Inositol phosphate metabolism; Riboflavin metabolism
